16bestgem Ascophyllum nodosum MALE: taurine biosynthesis II
Organism: Ascophyllum nodosum
3 reactions and 4 genes.

1. Cysteamine:oxygen oxidoreductase
   dioxygen + cysteamine → H+ + hypotaurine  (cytosol)
   Genes: (A_nodosum_M_contig356_4_1) or (A_nodosum_M_contig81_49_1) or (A_nodosum_M_contig356_5_2)

2. hypotaurine:NAD+ oxidoreductase
   hypotaurine + H2O + NAD+ → taurine + NADH + H+  (cytosol)

3. (R)-4'-Phosphopantothenate:L-cysteine ligase
   L-cysteine + (R)-4'-phosphopantothenate + ATP → H+ + diphosphate + (R)-4'-phosphopantothenoyl-L-cysteine + AMP  (cytosol)
   Genes: A_nodosum_M_contig122_19_1

Genes: A_nodosum_M_contig356_4_1, A_nodosum_M_contig81_49_1, A_nodosum_M_contig356_5_2, A_nodosum_M_contig122_19_1